NAD(+) biosynthesis in Motilimonas pumila

Class: Cofactor biosynthesis. Proteins placed by automatic annotation (unreviewed entries).

Sub-pathway: iminoaspartate from L-aspartate (oxidase route)
Step 1 of 1: L-aspartate oxidase (EC 1.4.3.16). Genes: D1Z90_19440 (A0A418Y9M4)
  L-aspartate + O2 = iminosuccinate + H2O2 [RHEA:25876]

Sub-pathway: quinolinate from iminoaspartate
Step 1 of 1: quinolinate synthase (EC 2.5.1.72). Genes: nadA (D1Z90_08065, A0A418YFW1)
  iminosuccinate + dihydroxyacetone phosphate = quinolinate + phosphate + 2 H2O + H(+) [RHEA:25888]

Sub-pathway: nicotinate D-ribonucleotide from quinolinate
Step 1 of 1: nicotinate-nucleotide diphosphorylase (carboxylating) (EC 2.4.2.19). Genes: D1Z90_05260 (A0A418YIJ8)
  nicotinate beta-D-ribonucleotide + CO2 + diphosphate = quinolinate + 5-phospho-alpha-D-ribose 1-diphosphate + 2 H(+) [RHEA:12733]

Sub-pathway: deamido-NAD(+) from nicotinate D-ribonucleotide
Step 1 of 1: nicotinate-nucleotide adenylyltransferase (EC 2.7.7.18). Genes: nadD (D1Z90_00405, A0A418YJS2)
  nicotinate beta-D-ribonucleotide + ATP + H(+) = deamido-NAD(+) + diphosphate [RHEA:22860]

Sub-pathway: NAD(+) from deamido-NAD(+) (ammonia route)
Step 1 of 1: NAD(+) synthase (EC 6.3.1.5). Genes: nadE (D1Z90_15645, A0A418YBP4)
  deamido-NAD(+) + NH4(+) + ATP = AMP + diphosphate + NAD(+) + H(+) [RHEA:21188]
